L-phenylalanine biosynthesis in Amycolatopsis albispora

Class: Amino-acid biosynthesis. Proteins placed by automatic annotation (unreviewed entries).

Sub-pathway: phenylpyruvate from prephenate
Step 1 of 1: prephenate dehydratase (EC 4.2.1.51). Genes: A4R43_28430 (A0A344LD00)
  prephenate + H(+) = 3-phenylpyruvate + CO2 + H2O [RHEA:21648]
